Disease: Barber-Say syndrome
Species: Mus musculus
Database: Rat Genome Database disease ontology annotations
Description: A syndrome characterized by d by the association of excessive hair growth (hypertrichosis), papery thin and fragile (atrophic) skin, outward turned eyelids (ectropion) and a large mouth (macrostomia). It is that has material basis in heterozygous mutation in the TWIST2 gene on chromosome 2q37.
Identifier: DOID:0060549
Synonyms: BBRSAY; BSS; hypertrichosis, atrophic skin, ectropion, and macrostomia
Parent terms: is a syndrome; is a hypertrichosis; is a eyelid disease; is a Skin Abnormalities; is a Hypertelorism; is a Hirsutism; is a Macrostomia
Evidence codes: ISO sequence orthology

Genes annotated directly (1):
- Twist2 (twist basic helix-loop-helix transcription factor 2): ISO from CTD; ISO from OMIM; ISO from ClinVar PMID:25741868
